Organism: Zea mays
Source: MapMan bin assignment (PLAZA 5.0)

Genes assigned to this bin (1):
- LOC100383777 (uncharacterized LOC100383777)

MapMan bin: Vesicle trafficking > exocytic trafficking > secretory vesicle trafficking > membrane trafficking factor (GFS9)
Identifier: 22.5.3.1
Parent bin: Vesicle trafficking > exocytic trafficking > secretory vesicle trafficking
